Organism: Minwuia IMCC3009, genome GCF_029909415.1 (Alphaproteobacteria); 2 of 3 orthologous groups of one pathway present.

- SrkA, Homoserine kinase (COG2334; EC 2.7.1.39): QGV55_RS09850 (WP_281016986.1, 321 aa)
  L-homoserine + ATP = O-phospho-L-homoserine + ADP + H(+)
- ThrC, Threonine synthase (COG0498; EC 4.2.3.1): QGV55_RS04315 (WP_281018082.1, 404 aa), QGV55_RS16665 (WP_281019508.1, 469 aa)
  O-phospho-L-homoserine + H2O = L-threonine + phosphate
Not found in this genome: ThrB (COG0083)

Pathway or system: Threonine biosynthesis.
